L-leucine degradation in Xylona heveae TC161

Class: Amino-acid degradation. Proteins placed by automatic annotation (unreviewed entries).

Sub-pathway: (S)-3-hydroxy-3-methylglutaryl-CoA from 3-isovaleryl-CoA
Step 2 of 3: methylcrotonoyl-CoA carboxylase (EC 6.4.1.4). Genes: L228DRAFT_247473 (A0A165H5V0)
  3-methylbut-2-enoyl-CoA + hydrogencarbonate + ATP = 3-methyl-(2E)-glutaconyl-CoA + ADP + phosphate + H(+) [RHEA:13589]
